L-threonine biosynthesis in Nesterenkonia xinjiangensis

Class: Amino-acid biosynthesis. Proteins placed by automatic annotation (unreviewed entries).

Sub-pathway: L-threonine from L-aspartate
Step 1 of 5: aspartate kinase (EC 2.7.2.4). Genes: HNR09_002099 (A0A7Z0GPG6)
  L-aspartate + ATP = 4-phospho-L-aspartate + ADP [RHEA:23776]
Step 3 of 5: homoserine dehydrogenase (EC 1.1.1.3). Genes: HNR09_000084 (A0A7Z0GJ21)
  L-homoserine + NAD(+) = L-aspartate 4-semialdehyde + NADH + H(+) [RHEA:15757]
  L-homoserine + NADP(+) = L-aspartate 4-semialdehyde + NADPH + H(+) [RHEA:15761]
Step 4 of 5: homoserine kinase (EC 2.7.1.39). Genes: thrB (HNR09_000082, A0A7Z0K7J4)
  L-homoserine + ATP = O-phospho-L-homoserine + ADP + H(+) [RHEA:13985]
Step 5 of 5: threonine synthase (EC 4.2.3.1). Genes: HNR09_000083 (A0A7Z0KAJ0)
  O-phospho-L-homoserine + H2O = L-threonine + phosphate [RHEA:10840]
